Fatty acids biosynthesis in Keratinibaculum paraultunense KD-1

Genome GCF_016767175.1 (Tissierellia); 10 of 15 orthologous groups present.

- FabD, Malonyl CoA-acyl carrier protein transacylase (COG0331; EC 2.3.1.39): JL105_RS02960 (WP_132026520.1, 317 aa)
  holo-[ACP] + malonyl-CoA = malonyl-[ACP] + CoA
- FabH, 3-oxoacyl-[acyl-carrier-protein] synthase III (COG0332; EC 2.3.1.41;EC 2.3.1.180): JL105_RS02725 (WP_132026435.1, 514 aa), JL105_RS02950 (WP_237722296.1, 331 aa)
  a fatty acyl-[ACP] + malonyl-[ACP] + H(+) = a 3-oxoacyl-[ACP] + holo-[ACP] + CO2; malonyl-[ACP] + acetyl-CoA + H(+) = 3-oxobutanoyl-[ACP] + CO2 + CoA
- FabG, 3-oxoacyl-[acyl-carrier-protein] reductase (COG1028; EC 1.1.1.100): JL105_RS02965 (WP_237722326.1, 246 aa)
  a (3R)-hydroxyacyl-[ACP] + NADP(+) = a 3-oxoacyl-[ACP] + NADPH + H(+)
- FabA, 3-hydroxymyristoyl/3-hydroxydecanoyl-[acyl carrier protein] dehydratase (COG0764; EC 4.2.1.59): JL105_RS02945 (WP_132026513.1, 144 aa)
  a (3R)-hydroxyacyl-[ACP] = a (2E)-enoyl-[ACP] + H2O
- FabB, 3-oxoacyl-[acyl-carrier-protein] synthase (COG0304; EC 2.3.1.41): JL105_RS02975 (WP_132026526.1, 413 aa)
  a fatty acyl-[ACP] + malonyl-[ACP] + H(+) = a 3-oxoacyl-[ACP] + holo-[ACP] + CO2
- PaaJ, Acetyl-CoA acetyltransferase (COG0183; EC 2.3.1.9): JL105_RS10385 (WP_132028612.1, 392 aa)
  2 acetyl-CoA = acetoacetyl-CoA + CoA
- FadB, 3-hydroxyacyl-CoA dehydrogenase (COG1250; EC 1.1.1.35): JL105_RS05645 (WP_132027146.1, 313 aa), JL105_RS09965 (WP_132028267.1, 284 aa)
  a (3S)-3-hydroxyacyl-CoA + NAD(+) = a 3-oxoacyl-CoA + NADH + H(+)
- CaiD, Enoyl-CoA hydratase/carnithine racemase (COG1024; EC 4.2.1.17;EC 4.2.1.149): JL105_RS09970 (WP_132028264.1, 259 aa)
  (1) a 4-saturated-(3S)-3-hydroxyacyl-CoA = a (3E)-enoyl-CoA + H2O. (2) a (3S)-3-hydroxyacyl-CoA = a (2E)-enoyl-CoA + H2O; (R)-carnitinyl-CoA = crotonobetainyl-CoA + H2O
- CaiA, Acyl-CoA dehydrogenase (COG1960; EC 1.3.99.-): JL105_RS01865 (WP_132025284.1, 379 aa)
- AcpP, Acyl carrier protein (COG0236): JL105_RS02970 (WP_132026524.1, 78 aa), JL105_RS05575 (WP_132027171.1, 76 aa)
Not found in this genome: AccA (COG0825), AccB (COG0511), AccC (COG0439), AccD (COG0777), FabI (COG0623)
